Organism: Manihot esculenta
Source: MapMan bin assignment (MapMan store resource 540)

Genes assigned to this bin (1):
- LOC110608487 (pentatricopeptide repeat-containing protein At4g14170)

MapMan bin: RNA processing > organelle machinery > RNA modification > C-to-U RNA editing > PPR-type RNA editing factor activities > RNA editing factor (MEF32)
Identifier: 16.6.2.2.4.29
Parent bin: RNA processing > organelle machinery > RNA modification > C-to-U RNA editing > PPR-type RNA editing factor activities
